EMBL GEMs Microbacterium azadirachtae ARN176: Glycerophospholipid metabolism
Organism: Microbacterium azadirachtae ARN176
77 reactions and 13 genes.
The model file names no subsystems; reactions are grouped by the subsystem or pathway that their identifiers have in BiGG, VMH, KEGG or MetaCyc, so a group may be only a fragment of its pathway.

- 2-Acyl-sn-glycero-3-phosphoethanolamine (n-C12:0) + ATP + Dodecanoate (n-C12:0) -> AMP + Phosphatidylethanolamine (didodecanoyl, n-C12:0) + Diphosphate in the cytosol. 2-acyl-glycerophospho-ethanolamine acyltransferase (n-C12:0), no gene assigned.
- 2-Acyl-sn-glycero-3-phosphoethanolamine (n-C14:0) + ATP + Tetradecanoate (n-C14:0) -> AMP + Phosphatidylethanolamine (ditetradecanoyl, n-C14:0) + Diphosphate in the cytosol. 2-acyl-glycerophospho-ethanolamine acyltransferase (n-C14:0), no gene assigned.
- 2-Acyl-sn-glycero-3-phosphoethanolamine (n-C14:1) + ATP + Tetradecenoate (n-C14:1) -> AMP + Phosphatidylethanolamine (ditetradec-7-enoyl, n-C14:1) + Diphosphate in the cytosol. 2-acyl-glycerophospho-ethanolamine acyltransferase (n-C14:1), no gene assigned.
- 2-Acyl-sn-glycero-3-phosphoethanolamine (n-C18:1) + ATP + Octadecenoate (n-C18:1) -> AMP + Phosphatidylethanolamine (dioctadec-11-enoyl, n-C18:1) + Diphosphate in the cytosol. 2-acyl-glycerophospho-ethanolamine acyltransferase (n-C18:1), no gene assigned.
- 2-Acyl-sn-glycero-3-phosphoglycerol (n-C12:0) + ATP + Dodecanoate (n-C12:0) -> AMP + Phosphatidylglycerol (didodecanoyl, n-C12:0) + Diphosphate in the cytosol. 2-acyl-glycerophospho-glycerol acyltransferase (n-C12:0), no gene assigned.
- 2-Acyl-sn-glycero-3-phosphoglycerol (n-C14:0) + ATP + Tetradecanoate (n-C14:0) -> AMP + Phosphatidylglycerol (ditetradecanoyl, n-C14:0) + Diphosphate in the cytosol. 2-acyl-glycerophospho-glycerol acyltransferase (n-C14:0), no gene assigned.
- 2-Acyl-sn-glycero-3-phosphoglycerol (n-C14:1) + ATP + Tetradecenoate (n-C14:1) -> AMP + Phosphatidylglycerol (ditetradec-7-enoyl, n-C14:1) + Diphosphate in the cytosol. 2-acyl-glycerophospho-glycerol acyltransferase (n-C14:1), no gene assigned.
- 2-Acyl-sn-glycero-3-phosphoglycerol (n-C18:1) + ATP + Octadecenoate (n-C18:1) -> AMP + Phosphatidylglycerol (dioctadec-11-enoyl, n-C18:1) + Diphosphate in the cytosol. 2-acyl-glycerophospho-glycerol acyltransferase (n-C18:1), no gene assigned.
- 1,2-Diacyl-sn-glycerol (ditetradecanoyl, n-C14:0) + ATP -> ADP + H+ + 1,2-ditetradecanoyl-sn-glycerol 3-phosphate in the cytosol. Diacylglycerol kinase (n-C14:0), encoded by WP_045273015.1.
- 1,2-Diacyl-sn-glycerol (ditetradec-7-enoyl, n-C14:1) + ATP -> ADP + H+ + 1,2-ditetradec-7-enoyl-sn-glycerol 3-phosphate in the cytosol. Diacylglycerol kinase (n-C14:1), encoded by WP_045273015.1.
- 1,2-Diacyl-sn-glycerol (dioctadecanoyl, n-C18:0) + ATP -> ADP + H+ + 1,2-dioctadecanoyl-sn-glycerol 3-phosphate in the cytosol. Diacylglycerol kinase (n-C18:0), encoded by WP_045273015.1.
- CTP + H+ + 1,2-dioctadecanoyl-sn-glycerol 3-phosphate -> CDP-1,2-dioctadecanoylglycerol + Diphosphate in the cytosol. CDP-diacylglycerol synthetase (n-C18:0) (EC 2.7.7.41), no gene assigned.
- CDP-1,2-dioctadecanoylglycerol + Glycerol 3-phosphate -> CMP + H+ + Phosphatidylglycerophosphate (dioctadecanoyl, n-C18:0) in the cytosol. Phosphatidylglycerol synthase (n-C18:0) (EC 2.7.8.5), no gene assigned.
- H2O + Phosphatidylglycerophosphate (dioctadecanoyl, n-C18:0) -> Phosphatidylglycerol (dioctadecanoyl, n-C18:0) + Phosphate in the cytosol. Phosphatidylglycerol phosphate phosphatase (n-C18:0) (EC 3.1.3.27), no gene assigned.
- CDP-1,2-dioctadecanoylglycerol + L-Serine -> CMP + H+ + Phosphatidylserine (dioctadecanoyl, n-C18:0) in the cytosol. Phosphatidylserine syntase (n-C18:0) (EC 2.7.8.8), no gene assigned.
- H+ + Phosphatidylserine (dioctadecanoyl, n-C18:0) -> CO2 + Phosphatidylethanolamine (dioctadecanoyl, n-C18:0) in the cytosol. Phosphatidylserine decarboxylase (n-C18:0) (EC 4.1.1.65), no gene assigned.
- 2-hexadec-9-enoyl-sn-glycerol 3-phosphate + H2O -> Glycerol 3-phosphate + 2 H+ + Hexadecenoate (n-C16:1) in the cytosol. Lysophospholipase L2 (2-acylglycerophosphotidate, n-C16:1), no gene assigned.
- Dodecanoyl-ACP (n-C12:0ACP) + Glycerol 3-phosphate -> 1-dodecanoyl-sn-glycerol 3-phosphate + Acyl carrier protein in the cytosol. Glycerol-3-phosphate acyltransferase (C12:0) (EC 2.3.1.15), no gene assigned.
- 1-dodecanoyl-sn-glycerol 3-phosphate + Dodecanoyl-ACP (n-C12:0ACP) -> Acyl carrier protein + 1,2-didodecanoyl-sn-glycerol 3-phosphate in the cytosol. 1-tetradecanoyl-sn-glycerol 3-phosphate O-acyltransferase (n-C12:0) (EC 2.3.1.51), encoded by WP_045273273.1.
- H2O + 1,2-didodecanoyl-sn-glycerol 3-phosphate -> 1,2-Diacyl-sn-glycerol (didodecanoyl, n-C12:0) + Phosphate in the cytosol. Phosphatidate phosphatase (n-C12:0), no gene assigned.
- 1,2-Diacyl-sn-glycerol (didodecanoyl, n-C12:0) + ATP -> ADP + H+ + 1,2-didodecanoyl-sn-glycerol 3-phosphate in the cytosol. Diacylglycerol kinase (n-C12:0), encoded by WP_045273015.1.
- Glycerol 3-phosphate + Palmitoyl-ACP (n-C16:0ACP) -> 1-hexadecanoyl-sn-glycerol 3-phosphate + Acyl carrier protein in the cytosol. Glycerol-3-phosphate acyltransferase (C16:0) (EC 2.3.1.15), no gene assigned.
- 1-hexadecanoyl-sn-glycerol 3-phosphate + Palmitoyl-ACP (n-C16:0ACP) -> Acyl carrier protein + 1,2-dihexadecanoyl-sn-glycerol 3-phosphate in the cytosol. 1-hexadecanoyl-sn-glycerol 3-phosphate O-acyltransferase (n-C16:0) (EC 2.3.1.51), encoded by WP_045272457.1 or WP_045273273.1.
- CTP + H+ + 1,2-dihexadecanoyl-sn-glycerol 3-phosphate -> CDP-1,2-dihexadecanoylglycerol + Diphosphate in the cytosol. CDP-diacylglycerol synthetase (n-C16:0) (EC 2.7.7.41), encoded by WP_045273201.1.
- CDP-1,2-dihexadecanoylglycerol + Myo-Inositol -> CMP + H+ + Phosphatidyl 1D myo inositol in the cytosol. CDPPT160, no gene assigned.
- CDP-1,2-dihexadecanoylglycerol + Glycerol 3-phosphate -> CMP + H+ + Phosphatidylglycerophosphate (dihexadecanoyl, n-C16:0) in the cytosol. Phosphatidylglycerol synthase (n-C16:0) (EC 2.7.8.5), encoded by WP_045273775.1.
- H2O + Phosphatidylglycerophosphate (dihexadecanoyl, n-C16:0) -> Phosphatidylglycerol (dihexadecanoyl, n-C16:0) + Phosphate in the cytosol. Phosphatidylglycerol phosphate phosphatase (n-C16:0) (EC 3.1.3.27), no gene assigned.
- CDP-1,2-dihexadecanoylglycerol + L-Serine -> CMP + H+ + Phosphatidylserine (dihexadecanoyl, n-C16:0) in the cytosol. Phosphatidylserine syntase (n-C16:0) (EC 2.7.8.8), no gene assigned.
- H+ + Phosphatidylserine (dihexadecanoyl, n-C16:0) -> CO2 + Phosphatidylethanolamine (dihexadecanoyl, n-C16:0) in the cytosol. Phosphatidylserine decarboxylase (n-C16:0) (EC 4.1.1.65), no gene assigned.
- H2O + 1,2-dihexadecanoyl-sn-glycerol 3-phosphate -> 1,2-Diacyl-sn-glycerol (dihexadecanoyl, n-C16:0) + Phosphate in the cytosol. Phosphatidate phosphatase (n-C16:0) (EC 3.1.3.4), encoded by WP_045272685.1.
- 1,2-Diacyl-sn-glycerol (dihexadecanoyl, n-C16:0) + ATP -> ADP + H+ + 1,2-dihexadecanoyl-sn-glycerol 3-phosphate in the cytosol. Diacylglycerol kinase (n-C16:0) (EC 2.7.1.107), encoded by WP_045273015.1.
- Glycerol 3-phosphate + Cis-hexadec-9-enoyl-[acyl-carrier protein] (n-C16:1) -> 1-hexadec-9-enoyl-sn-glycerol 3-phosphate + Acyl carrier protein in the cytosol. Glycerol-3-phosphate acyltransferase (C16:1) (EC 2.3.1.15), no gene assigned.
- 1-hexadec-9-enoyl-sn-glycerol 3-phosphate + Cis-hexadec-9-enoyl-[acyl-carrier protein] (n-C16:1) -> Acyl carrier protein + 1,2-dihexadec-9-enoyl-sn-glycerol 3-phosphate in the cytosol. 1-hexadec-7-enoyl-sn-glycerol 3-phosphate O-acyltransferase (n-C16:1) (EC 2.3.1.51), encoded by WP_045273273.1.
- H2O + 1,2-dihexadec-9-enoyl-sn-glycerol 3-phosphate -> 1,2-Diacyl-sn-glycerol (dihexadec-9-enoyl, n-C16:1) + Phosphate in the cytosol. Phosphatidate phosphatase (n-C16:1), no gene assigned.
- 1,2-Diacyl-sn-glycerol (dihexadec-9-enoyl, n-C16:1) + ATP -> ADP + H+ + 1,2-dihexadec-9-enoyl-sn-glycerol 3-phosphate in the cytosol. Diacylglycerol kinase (n-C16:1), encoded by WP_045273015.1.
- Glycerol 3-phosphate + Octadecanoyl-ACP (n-C18:0ACP) -> 1-octadecanoyl-sn-glycerol 3-phosphate + Acyl carrier protein in the cytosol. Glycerol-3-phosphate acyltransferase (C18:0) (EC 2.3.1.15), no gene assigned.
- 1-octadecanoyl-sn-glycerol 3-phosphate + Octadecanoyl-ACP (n-C18:0ACP) -> Acyl carrier protein + 1,2-dioctadecanoyl-sn-glycerol 3-phosphate in the cytosol. 1-octadecanoyl-sn-glycerol 3-phosphate O-acyltransferase (n-C18:0) (EC 2.3.1.51), encoded by WP_045273273.1.
- Glycerol 3-phosphate + Cis-octadec-11-enoyl-[acyl-carrier protein] (n-C18:1) -> 1-octadec-11-enoyl-sn-glycerol 3-phosphate + Acyl carrier protein in the cytosol. Glycerol-3-phosphate acyltransferase (C18:1) (EC 2.3.1.15), no gene assigned.
- 1-octadec-11-enoyl-sn-glycerol 3-phosphate + Cis-octadec-11-enoyl-[acyl-carrier protein] (n-C18:1) -> Acyl carrier protein + 1,2-dioctadec-11-enoyl-sn-glycerol 3-phosphate in the cytosol. 1-octadec-7-enoyl-sn-glycerol 3-phosphate O-acyltransferase (n-C18:1) (EC 2.3.1.51), encoded by WP_045273273.1.
- H2O + 1,2-dioctadec-11-enoyl-sn-glycerol 3-phosphate -> 1,2-Diacyl-sn-glycerol (dioctadec-11-enoyl, n-C18:1) + Phosphate in the cytosol. Phosphatidate phosphatase (n-C18:1), no gene assigned.
- 1,2-Diacyl-sn-glycerol (dioctadec-11-enoyl, n-C18:1) + ATP -> ADP + H+ + 1,2-dioctadec-11-enoyl-sn-glycerol 3-phosphate in the cytosol. Diacylglycerol kinase (n-C18:1), encoded by WP_045273015.1.
- Glycerol 3-phosphate + NAD+ <-> Dihydroxyacetone phosphate + H+ + NADH in the cytosol. Glycerol-3-phosphate dehydrogenase (NAD) (EC 1.1.1.94), encoded by WP_045273013.1 or WP_045273238.1 or WP_045273272.1.
- 2-Acyl-sn-glycero-3-phosphoethanolamine (n-C16:1) + ATP + Hexadecenoate (n-C16:1) -> AMP + Phosphatidylethanolamine (dihexadec-9enoyl, n-C16:1) + Diphosphate in the cytosol. 2-acyl-glycerophospho-ethanolamine acyltransferase (n-C16:1), no gene assigned.
- 2-Acyl-sn-glycero-3-phosphoglycerol (n-C16:1) + ATP + Hexadecenoate (n-C16:1) -> AMP + Phosphatidylglycerol (dihexadec-9-enoyl, n-C16:1) + Diphosphate in the cytosol. 2-acyl-glycerophospho-glycerol acyltransferase (n-C16:1), no gene assigned.
- 2-Acyl-sn-glycero-3-phosphoethanolamine (n-C16:0) + H2O -> Sn-Glycero-3-phosphoethanolamine + H+ + Hexadecanoate (n-C16:0) in the cytosol. Lysophospholipase L2 (2-acylglycerophosphoethanolamine, n-C16:0) (EC 3.1.1.5), encoded by WP_045270353.1.
- Sn-Glycero-3-phosphoethanolamine + H2O -> Ethanolamine + Glycerol 3-phosphate + H+ in the cytosol. Glycerophosphodiester phosphodiesterase (Glycerophosphoethanolamine) (EC 3.1.4.46), encoded by WP_045273128.1 or WP_045273616.1.
- 2-Acyl-sn-glycero-3-phosphoethanolamine (n-C18:0) + H2O -> Sn-Glycero-3-phosphoethanolamine + H+ + Octadecanoate (n-C18:0) in the cytosol. Lysophospholipase L2 (2-acylglycerophosphoethanolamine, n-C18:0) (EC 3.1.1.5), encoded by WP_045270353.1.
- H2O + 1,2-ditetradecanoyl-sn-glycerol 3-phosphate -> 1,2-Diacyl-sn-glycerol (ditetradecanoyl, n-C14:0) + Phosphate in the periplasm. Phosphatidate phosphatase (periplasmic, n-C14:0), no gene assigned.
- H2O + 1,2-ditetradec-7-enoyl-sn-glycerol 3-phosphate -> 1,2-Diacyl-sn-glycerol (ditetradec-7-enoyl, n-C14:1) + Phosphate in the periplasm. Phosphatidate phosphatase (periplasmic, n-C14:1), no gene assigned.
- H2O + 1,2-dioctadec-11-enoyl-sn-glycerol 3-phosphate -> 1,2-Diacyl-sn-glycerol (dioctadec-11-enoyl, n-C18:1) + Phosphate in the periplasm. Phosphatidate phosphatase (periplasmic, n-C18:1), no gene assigned.
- H2O + Phosphatidylglycerophosphate (dihexadecanoyl, n-C16:0) -> Phosphatidylglycerol (dihexadecanoyl, n-C16:0) + Phosphate in the periplasm. Phosphatidylglycerol phosphate phosphatase (periplasm, n-C16:0) (EC 3.1.3.27), no gene assigned.
- 2 Phosphatidylglycerol (dihexadecanoyl, n-C16:0) <-> Cardiolipin (tetrahexadecanoyl, n-C16:0) + Glycerol in the periplasm. Cardiolipin synthase (periplasmic, n-C16:0), encoded by WP_045272728.1.
- Cardiolipin (tetrahexadecanoyl, n-C16:0) + H2O -> H+ + 1,2-dihexadecanoyl-sn-glycerol 3-phosphate + Phosphatidylglycerol (dihexadecanoyl, n-C16:0) in the periplasm. Cardiolipin hydrolase (periplasm, n-C16:0), no gene assigned.
- H2O + 1,2-dihexadecanoyl-sn-glycerol 3-phosphate -> 1-hexadecanoyl-sn-glycerol 3-phosphate + H+ + Hexadecanoate (n-C16:0) in the periplasm. Phospholipase A2 (phosphatidate, n-C16:0) (periplasm) (EC 3.1.1.4), no gene assigned.
- 1-hexadecanoyl-sn-glycerol 3-phosphate + H2O -> Glycerol 3-phosphate + H+ + Hexadecanoate (n-C16:0) in the periplasm. Lysophospholipase L1 (2-acylglycerophosphotidate, n-C16:0) (periplasm) (EC 3.1.1.5), no gene assigned.
- 2 Phosphatidylglycerol (dioctadecanoyl, n-C18:0) <-> Cardiolipin (tetraoctadecanoyl, n-C18:0) + Glycerol in the periplasm. Cardiolipin synthase (periplasmic, n-C18:0), encoded by WP_045272728.1.
- Cardiolipin (tetraoctadecanoyl, n-C18:0) + H2O -> H+ + 1,2-dioctadecanoyl-sn-glycerol 3-phosphate + Phosphatidylglycerol (dioctadecanoyl, n-C18:0) in the periplasm. Cardiolipin hydrolase (periplasm, n-C18:0), no gene assigned.
- H2O + 1,2-dioctadecanoyl-sn-glycerol 3-phosphate -> 1,2-Diacyl-sn-glycerol (dioctadecanoyl, n-C18:0) + Phosphate in the periplasm. Phosphatidate phosphatase (periplasmic, n-C18:0), no gene assigned.
- H2O + 1,2-dioctadecanoyl-sn-glycerol 3-phosphate -> 1-octadecanoyl-sn-glycerol 3-phosphate + H+ + Octadecanoate (n-C18:0) in the periplasm. Phospholipase A2 (phosphatidate, n-C18:0) (periplasm) (EC 3.1.1.4), no gene assigned.
- 1-octadecanoyl-sn-glycerol 3-phosphate + H2O -> Glycerol 3-phosphate + H+ + Octadecanoate (n-C18:0) in the periplasm. Lysophospholipase L1 (2-acylglycerophosphotidate, n-C18:0) (periplasm) (EC 3.1.1.5), no gene assigned.
- H2O + 1,2-dihexadec-9-enoyl-sn-glycerol 3-phosphate -> 2-hexadec-9-enoyl-sn-glycerol 3-phosphate + Hexadecenoate (n-C16:1) in the periplasm. Phospholipase A1 (phosphatidate, n-C16:1) (periplasm), no gene assigned.
- H2O + Phosphatidylethanolamine (didodecanoyl, n-C12:0) -> 2-Acyl-sn-glycero-3-phosphoethanolamine (n-C12:0) + Dodecanoate (n-C12:0) + H+ in the periplasm. Phospholipase A1 (phosphatidylethanolamine, n-C12:0) (periplasm), no gene assigned.
- H2O + Phosphatidylethanolamine (ditetradecanoyl, n-C14:0) -> 2-Acyl-sn-glycero-3-phosphoethanolamine (n-C14:0) + H+ + Tetradecanoate (n-C14:0) in the periplasm. Phospholipase A1 (phosphatidylethanolamine, n-C14:0) (periplasm), no gene assigned.
- H2O + Phosphatidylethanolamine (ditetradec-7-enoyl, n-C14:1) -> 2-Acyl-sn-glycero-3-phosphoethanolamine (n-C14:1) + H+ + Tetradecenoate (n-C14:1) in the periplasm. Phospholipase A1 (phosphatidylethanolamine, n-C14:1) (periplasm), no gene assigned.
- H2O + Phosphatidylethanolamine (dihexadecanoyl, n-C16:0) -> 2-Acyl-sn-glycero-3-phosphoethanolamine (n-C16:0) + H+ + Hexadecanoate (n-C16:0) in the periplasm. Phospholipase A1 (phosphatidylethanolamine, n-C16:0) (periplasm) (EC 3.1.1.32), no gene assigned.
- H2O + Phosphatidylethanolamine (dihexadec-9enoyl, n-C16:1) -> 2-Acyl-sn-glycero-3-phosphoethanolamine (n-C16:1) + H+ + Hexadecenoate (n-C16:1) in the periplasm. Phospholipase A1 (phosphatidylethanolamine, n-C16:1) (periplasm), no gene assigned.
- H2O + Phosphatidylethanolamine (dioctadecanoyl, n-C18:0) -> 2-Acyl-sn-glycero-3-phosphoethanolamine (n-C18:0) + H+ + Octadecanoate (n-C18:0) in the periplasm. Phospholipase A1 (phosphatidylethanolamine, n-C18:0) (periplasm) (EC 3.1.1.32), no gene assigned.
- H2O + Phosphatidylethanolamine (dioctadec-11-enoyl, n-C18:1) -> 2-Acyl-sn-glycero-3-phosphoethanolamine (n-C18:1) + H+ + Octadecenoate (n-C18:1) in the periplasm. Phospholipase A1 (phosphatidylethanolamine, n-C18:1) (periplasm), no gene assigned.
- H2O + Phosphatidylglycerol (didodecanoyl, n-C12:0) -> 2-Acyl-sn-glycero-3-phosphoglycerol (n-C12:0) + Dodecanoate (n-C12:0) + H+ in the periplasm. Phospholipase A1 (phosphatidylglycerol, n-C12:0) (periplasm), no gene assigned.
- H2O + Phosphatidylglycerol (ditetradecanoyl, n-C14:0) -> 2-Acyl-sn-glycero-3-phosphoglycerol (n-C14:0) + H+ + Tetradecanoate (n-C14:0) in the periplasm. Phospholipase A1 (phosphatidylglycerol, n-C14:0) (periplasm), no gene assigned.
- H2O + Phosphatidylglycerol (ditetradec-7-enoyl, n-C14:1) -> 2-Acyl-sn-glycero-3-phosphoglycerol (n-C14:1) + H+ + Tetradecenoate (n-C14:1) in the periplasm. Phospholipase A1 (phosphatidylglycerol, n-C14:1) (periplasm), no gene assigned.
- H2O + Phosphatidylglycerol (dihexadec-9-enoyl, n-C16:1) -> 2-Acyl-sn-glycero-3-phosphoglycerol (n-C16:1) + H+ + Hexadecenoate (n-C16:1) in the periplasm. Phospholipase A1 (phosphatidylglycerol, n-C16:1) (periplasm), no gene assigned.
- H2O + Phosphatidylglycerol (dioctadec-11-enoyl, n-C18:1) -> 2-Acyl-sn-glycero-3-phosphoglycerol (n-C18:1) + H+ + Octadecenoate (n-C18:1) in the periplasm. Phospholipase A1 (phosphatidylglycerol, n-C18:1) (periplasm), no gene assigned.
- H2O + 1,2-didodecanoyl-sn-glycerol 3-phosphate -> 1-dodecanoyl-sn-glycerol 3-phosphate + Dodecanoate (n-C12:0) + H+ in the periplasm. Phospholipase A2 (phosphatidate, n-C12:0) (periplasm) (EC 3.1.1.4), no gene assigned.
- 1-dodecanoyl-sn-glycerol 3-phosphate + H2O -> Dodecanoate (n-C12:0) + Glycerol 3-phosphate + H+ in the periplasm. Lysophospholipase L1 (2-acylglycerophosphotidate, n-C12:0) (periplasm) (EC 3.1.1.5), no gene assigned.
- H2O + 1,2-dioctadec-11-enoyl-sn-glycerol 3-phosphate -> 1-octadec-11-enoyl-sn-glycerol 3-phosphate + H+ + Octadecenoate (n-C18:1) in the periplasm. Phospholipase A2 (phosphatidate, n-C18:1) (periplasm), no gene assigned.
- 1-octadec-11-enoyl-sn-glycerol 3-phosphate + H2O -> Glycerol 3-phosphate + H+ + Octadecenoate (n-C18:1) in the periplasm. Lysophospholipase L1 (2-acylglycerophosphotidate, n-C18:1) (periplasm), no gene assigned.